Organism: Ochrobactrum quorumnocens. Proteins placed by automatic annotation (unreviewed entries).

Member: alpha,alpha-trehalose-phosphate synthase (UDP-forming) (EC 2.4.1.15). Genes: otsA (F3W84_22335, A0A5N1JGI0)
  D-glucose 6-phosphate + UDP-alpha-D-glucose = alpha,alpha-trehalose 6-phosphate + UDP + H(+) [RHEA:18889]
Member: trehalose-phosphatase (EC 3.1.3.12). Genes: otsB (F3W84_22330, A0A5N1JMN8)
  alpha,alpha-trehalose 6-phosphate + H2O = alpha,alpha-trehalose + phosphate [RHEA:23420]

Pathway: trehalose biosynthesis (glycan biosynthesis) in Ochrobactrum quorumnocens.
